A KEGG organism pathway
Organism: Thalassospira xiamenensis (Prokaryotes > Bacteria > Alphaproteobacteria > Thalassospira)
Derived from the reference map by orthology, which does not show that the pathway is active here.

Reaction sequence 1
1. L-Glutamate => gamma-L-Glutamyl-L-cysteine. ATP + L-Glutamate + L-Cysteine <=> ADP + Orthophosphate + gamma-L-Glutamyl-L-cysteine (R00894, EC 6.3.2.2). Catalysed by glutamate---cysteine ligase: TH3_03170; glutamate---cysteine ligase / carboxylate-amine ligase: TH3_06985.
2. gamma-L-Glutamyl-L-cysteine => Glutathione. ATP + gamma-L-Glutamyl-L-cysteine + Glycine <=> ADP + Orthophosphate + Glutathione (R00497, EC 6.3.2.3). Catalysed by glutathione synthase: TH3_20120.

Further reactions
5-Oxoproline => L-Glutamate. ATP + 5-Oxoproline + 2 H2O <=> ADP + Orthophosphate + L-Glutamate (R00251, EC 3.5.2.9). Catalysed by 5-oxoprolinase (ATP-hydrolysing): TH3_15645.
NADPH + Glutathione disulfide => NADP+ + Glutathione. 2 Glutathione + NADP+ <=> Glutathione disulfide + NADPH + H+ (R00115, EC 1.8.1.7). Catalysed by glutathione reductase (NADPH): TH3_03360.
Glutathione => Glutathione disulfide. Hydrogen peroxide + 2 Glutathione <=> Glutathione disulfide + 2 H2O (R00274, EC 1.11.1.9). Catalysed by glutathione peroxidase: TH3_10250.
Glutathione => Cys-Gly + L-Glutamate. Glutathione + H2O <=> Cys-Gly + L-Glutamate (R00494, EC 3.4.19.13). Catalysed by gamma-glutamyltranspeptidase / glutathione hydrolase: TH3_08890, TH3_15875, TH3_03055, TH3_19350, TH3_11960.
Cys-Gly => Glycine + L-Cysteine. Cys-Gly + H2O <=> L-Cysteine + Glycine (R00899, EC 3.4.11.1, 3.4.11.2, 3.4.13.-). Catalysed by leucyl aminopeptidase: TH3_18655, TH3_06320; aminopeptidase N: pepN (TH3_11460); dipeptidase D: TH3_08470.
Glutathione + L-Amino acid => (5-L-Glutamyl)-L-amino acid + Cys-Gly. Glutathione + L-Amino acid <=> Cys-Gly + (5-L-Glutamyl)-L-amino acid (R01262, EC 2.3.2.2). Catalysed by gamma-glutamyltranspeptidase / glutathione hydrolase: TH3_08890, TH3_15875, TH3_03055, TH3_19350, TH3_11960.
RX + Glutathione => R-S-Glutathione. RX + Glutathione <=> Halide + R-S-Glutathione (R03522, EC 2.5.1.18). Catalysed by glutathione S-transferase: TH3_06825, TH3_11900, TH3_15130, TH3_14885, TH3_00520, TH3_00525, TH3_20715, TH3_18650, TH3_01370, TH3_11180.
R-S-Glutathione => R-S-Cysteinylglycine + L-Glutamate. R-S-Glutathione + H2O <=> R-S-Cysteinylglycine + L-Glutamate (R03916, EC 2.3.2.2). Catalysed by gamma-glutamyltranspeptidase / glutathione hydrolase: TH3_08890, TH3_15875, TH3_03055, TH3_19350, TH3_11960.
R-S-Cysteinylglycine => S-Substituted L-cysteine + Glycine. R-S-Cysteinylglycine + H2O <=> S-Substituted L-cysteine + Glycine (R04951, EC 3.4.11.1, 3.4.11.2, 3.4.13.-). Catalysed by leucyl aminopeptidase: TH3_18655, TH3_06320; aminopeptidase N: pepN; dipeptidase D: TH3_08470.
Glutathione <=> Cys-Gly + 5-Oxoproline (R11861, EC 4.3.2.7). Catalysed by glutathione-specific gamma-glutamylcyclotransferase: TH3_17755.
Glutathione => Glutathione disulfide. 2 Glutathione + ROOH <=> Glutathione disulfide + H2O + ROH (R12578, EC 1.11.1.27). Catalysed by glutaredoxin/glutathione-dependent peroxiredoxin: TH3_17525.
NADP+ => NADPH. Isocitrate + NADP+ <=> 2-Oxoglutarate + CO2 + NADPH + H+ (R00267, EC 1.1.1.42). Catalysed by isocitrate dehydrogenase: TH3_04170.
NADP+ => NADPH. beta-D-Glucose 6-phosphate + NADP+ <=> D-Glucono-1,5-lactone 6-phosphate + NADPH + H+ (R02736, EC 1.1.1.363, 1.1.1.49). Catalysed by glucose-6-phosphate 1-dehydrogenase: TH3_05735.
L-Ornithine => Putrescine. L-Ornithine <=> Putrescine + CO2 (R00670, EC 4.1.1.17). Catalysed by ornithine decarboxylase: TH3_13520, TH3_10125.

This pathway is Glutathione metabolism - Thalassospira xiamenensis.
KEGG pathway txi00480
Class: Metabolism > Metabolism of other amino acids

Modules complete in this genome
Glutathione biosynthesis, glutamate => glutathione (M00118)
